Pathway: Pentose and glucuronate interconversions - Roseovarius indicus
KEGG pathway rid00040
Organism: Roseovarius indicus (Prokaryotes > Bacteria > Alphaproteobacteria > Roseovarius)
Genes are placed on KEGG's reference pathway by orthology. The organism may not use every step.
Class: Metabolism > Carbohydrate metabolism

[Reactions]
  UDP-glucose <=> UDP-glucuronate. UDP-glucose + H2O + 2 NAD+ <=> UDP-glucuronate + 2 NADH + 2 H+ (R00286, EC 1.1.1.22). Catalysed by UDPglucose 6-dehydrogenase: ugd (RIdsm_04087).
  Xylitol <=> D-Xylulose. Xylitol + NAD+ <=> D-Xylulose + NADH + H+ (R01896, EC 1.1.1.14). Catalysed by L-iditol 2-dehydrogenase: RIdsm_01597.
  D-Glucose 1-phosphate => UDP-glucose. UTP + D-Glucose 1-phosphate <=> Diphosphate + UDP-glucose (R00289, EC 2.7.7.9). Catalysed by UTP--glucose-1-phosphate uridylyltransferase: gtaB_2 (RIdsm_05172), gtaB_1 (RIdsm_00934).
  D-Xylonate <=> 2-Dehydro-3-deoxy-D-xylonate. D-Xylonate <=> 2-Dehydro-3-deoxy-D-xylonate + H2O (R02429, EC 4.2.1.82). Catalysed by xylonate dehydratase: araC_2 (RIdsm_01834).
  2,5-Dioxopentanoate => 2-Oxoglutarate. 2,5-Dioxopentanoate + NADP+ + H2O <=> 2-Oxoglutarate + NADPH + H+ (R00264, EC 1.2.1.26). Catalysed by 2,5-dioxopentanoate dehydrogenase: aldH (RIdsm_00840).
  D-Ribulose 5-phosphate <=> D-Xylulose 5-phosphate (R01529, EC 5.1.3.1). Catalysed by ribulose-phosphate 3-epimerase: rpe (RIdsm_00569).
